EMBL GEMs Nocardia arizonensis W9405: Butanoate metabolism
Organism: Nocardia arizonensis W9405
3 reactions and 3 genes.
The model file names no subsystems; reactions are grouped by the subsystem or pathway that their identifiers have in BiGG, VMH, KEGG or MetaCyc, so a group may be only a fragment of its pathway.

1. Acetoin dehydrogenase, EC 1.1.1.303
   NAD+ + R Acetoin => H+ + NADH + Diacetyl  (cytosol)
   Genes: WP_054812749.1

2. Acetoin dehydrogenase
   NADP+ + R Acetoin => H+ + NADPH + Diacetyl  (cytosol)
   Genes: WP_054812749.1

3. HCO3 equilibration reaction, EC 4.2.1.1
   CO2 + H2O <=> H+ + Bicarbonate  (cytosol)
   Genes: WP_022567130.1 or WP_054816767.1 (can also be spontaneous)

Genes: WP_054812749.1, WP_022567130.1, WP_054816767.1